Organism: Rattus norvegicus (translated from human by orthology)

Regulation collected from pathway and interaction resources:
1. Sox9 (Transcription factor SOX-9) acts on [this gene product] [SPIKE; PMID 15804237]
2. E2f4 regulates transcription of [this gene product] [HTRIdb; PMID 17531812]
3. Esr2 regulates transcription of [this gene product] [PAZAR; PMID 21235772]
4. Nfic represses transcription of [this gene product] [RegNetwork, TRED, TRRUST, DoRothEA confidence A; PMID 7730325]
5. Sox5 (Transcription factor SOX-5) induces transcription of [this gene product] [ExTRI, NTNU.Curated; PMID 23860260]
6. Sox6 induces transcription of [this gene product] [ExTRI, NTNU.Curated; PMID 23860260]
7. Sox9 (Transcription factor SOX-9) induces transcription of [this gene product] [ExTRI, NTNU.Curated, TFe, DoRothEA confidence A; PMID 23860260]
8. Trim28 (Transcription intermediary factor 1-beta) regulates transcription of [this gene product] [PAZAR; PMID 17542650]
9. Binding partners, no direction known: Matn2 [HPRD, SPIKE; PMID 11896063, 16713569]; Matn4 [BioGRID, HINT, HPRD; PMID 11896063, 33961781]

Target: Matn1
Identifier: F7FNH3